Organism: Thermococcus litoralis DSM 5473. Proteins placed by automatic annotation (unreviewed entries).

Sub-pathway: UDP from UMP (UMPK route)
Step 1 of 1: UMP kinase (EC 2.7.4.22). Genes: pyrH (OCC_08784, H3ZK83)
  UMP + ATP = UDP + ADP [RHEA:24400]

Sub-pathway: CTP from UDP
Step 2 of 2: CTP synthase (glutamine hydrolyzing) (EC 6.3.4.2). Genes: pyrG (OCC_08023, H3ZKZ7)
  UTP + L-glutamine + ATP + H2O = CTP + L-glutamate + ADP + phosphate + 2 H(+) [RHEA:26426]
  L-glutamine + H2O = L-glutamate + NH4(+) [RHEA:15889]
  UTP + NH4(+) + ATP = CTP + ADP + phosphate + 2 H(+) [RHEA:16597]

Pathway: CTP biosynthesis via de novo pathway (pyrimidine metabolism) in Thermococcus litoralis DSM 5473.
